TRNA-queuosine biosynthesis in Lysobacter concretionis Ko07 = DSM 16239

Class: tRNA modification. Proteins placed by automatic annotation (unreviewed entries).

Member: preQ1 synthase (EC 1.7.1.13). Genes: queF (N792_11725, A0A0A0EMS3)
  7-aminomethyl-7-carbaguanine + 2 NADP(+) = 7-cyano-7-carbaguanine + 2 NADPH + 3 H(+) [RHEA:13409]
Member: tRNA-guanosine(34) preQ1 transglycosylase (EC 2.4.2.29). Genes: tgt (N792_12775, A0A0A0EJ13)
  7-aminomethyl-7-carbaguanine + guanosine(34) in tRNA = 7-aminomethyl-7-carbaguanosine(34) in tRNA + guanine [RHEA:24104]
Member: S-adenosylmethionine:tRNA ribosyltransferase-isomerase (EC 2.4.99.17). Genes: queA (N792_12780, A0A0A0EP39)
  7-aminomethyl-7-carbaguanosine(34) in tRNA + S-adenosyl-L-methionine = epoxyqueuosine(34) in tRNA + adenine + L-methionine + 2 H(+) [RHEA:32155]
Member: epoxyqueuosine reductase (EC 1.17.99.6). Genes: queG (N792_09540, A0A0A0ENS6)
  epoxyqueuosine(34) in tRNA + AH2 = queuosine(34) in tRNA + A + H2O [RHEA:32159]
